One subsystem of EMBL GEMs Haematobacter massiliensis CCUG 47968, a genome-scale metabolic model of Haematobacter massiliensis CCUG 47968: 6 reactions and 9 genes.
The model file names no subsystems; reactions are grouped by the subsystem or pathway that their identifiers have in BiGG, VMH, KEGG or MetaCyc, so a group may be only a fragment of its pathway.

1. Acetyl-CoA synthetase, EC 6.2.1.1
   Acetate + ATP + Coenzyme A → Acetyl-CoA + AMP + Diphosphate  (cytosol)
   Genes: WP_035707559.1 or WP_035711166.1

2. Succinyl-CoA:acetate CoA transferase, EC 2.8.3.18
   Acetate + Succinyl-CoA ⇌ Acetyl-CoA + Succinate  (cytosol)
   Genes: WP_035711625.1

3. D-Lactaldehyde NAD+ oxidoreductase (glutathione-formylating)
   Reduced glutathione + D-Lactaldehyde + Nicotinamide adenine dinucleotide ⇌ H+ + (R)-S-Lactoylglutathione + Nicotinamide adenine dinucleotide - reduced  (cytosol)
   Genes: WP_035712586.1 or WP_035715228.1

4. Oxaloacetate decarboxylase, EC 4.1.1.3
   H+ + Oxaloacetate → CO2 + Pyruvate  (cytosol)
   Genes: WP_035713119.1

5. Alcohol dehydrogenase  reverse rxn  acetaldehyde   ethanol, EC 1.1.1.71
   Acetaldehyde + H+ + Nicotinamide adenine dinucleotide - reduced → Ethanol + Nicotinamide adenine dinucleotide  (cytosol)
   Genes: WP_035708005.1 or WP_035710998.1

6. Alcohol dehydrogenase (ethanol), EC 1.1.1.71
   Ethanol + Nicotinamide adenine dinucleotide ⇌ Acetaldehyde + H+ + Nicotinamide adenine dinucleotide - reduced  (cytosol)
   Genes: WP_035706322.1 or WP_035708005.1 or WP_035710998.1 or WP_035712586.1

Subsystem: Pyruvate metabolism